Galactose metabolism in Hemisphaericaspora subhashii

Class: Carbohydrate metabolism. Proteins placed by automatic annotation (unreviewed entries).

Member: UDP-glucose--hexose-1-phosphate uridylyltransferase (EC 2.7.7.12). Genes: J8A68_006073 (A0A8J5QB55)
  alpha-D-galactose 1-phosphate + UDP-alpha-D-glucose = alpha-D-glucose 1-phosphate + UDP-alpha-D-galactose [RHEA:13989]
